Agmatine biosynthesis in Shewanella mangrovi

Class: Amine and polyamine biosynthesis. Proteins placed by automatic annotation (unreviewed entries).

Sub-pathway: agmatine from L-arginine
Step 1 of 1: arginine decarboxylase (EC 4.1.1.19). Genes: speA (HR45_03640, A0A094LTK2)
  L-arginine + H(+) = agmatine + CO2 [RHEA:17641]
